Organism: Kitasatospora xanthocidica. Proteins placed by automatic annotation (unreviewed entries).

Sub-pathway: GMP from XMP (L-Gln route)
Step 1 of 1: GMP synthase (glutamine-hydrolyzing) (EC 6.3.5.2). Genes: guaA (DR950_21750, A0A372ZVZ0)
  XMP + L-glutamine + ATP + H2O = GMP + L-glutamate + AMP + diphosphate + 2 H(+) [RHEA:11680]

Pathway: GMP biosynthesis (purine metabolism) in Kitasatospora xanthocidica.
